Organism: Aeromicrobium fastidiosum. Proteins placed by automatic annotation (unreviewed entries).

Sub-pathway: N(2)-acetyl-L-ornithine from L-glutamate
Step 1 of 4: amino-acid N-acetyltransferase (EC 2.3.1.1); glutamate N-acetyltransferase (EC 2.3.1.35). Genes: argJ (ESP62_012255, A0A641AKJ3)
  L-glutamate + acetyl-CoA = N-acetyl-L-glutamate + CoA + H(+) [RHEA:24292]
  N(2)-acetyl-L-ornithine + L-glutamate = N-acetyl-L-glutamate + L-ornithine [RHEA:15349]
Step 2 of 4: acetylglutamate kinase (EC 2.7.2.8). Genes: argB (ESP62_012260, A0A641AK51)
  N-acetyl-L-glutamate + ATP = N-acetyl-L-glutamyl 5-phosphate + ADP [RHEA:14629]
Step 3 of 4: N-acetyl-gamma-glutamyl-phosphate reductase (EC 1.2.1.38). Genes: argC (ESP62_012250, A0A641AK69)
  N-acetyl-L-glutamate 5-semialdehyde + phosphate + NADP(+) = N-acetyl-L-glutamyl 5-phosphate + NADPH + H(+) [RHEA:21588]
Step 4 of 4: acetylornithine transaminase (EC 2.6.1.11). Genes: argD (ESP62_012265, A0A641ALQ0)
  N(2)-acetyl-L-ornithine + 2-oxoglutarate = N-acetyl-L-glutamate 5-semialdehyde + L-glutamate [RHEA:18049]

Sub-pathway: carbamoyl phosphate from bicarbonate
Step 1 of 1: carbamoyl-phosphate synthase (glutamine-hydrolyzing) (EC 6.3.5.5). Genes: carA (ESP62_012090, A0A641AK35)
  hydrogencarbonate + L-glutamine + 2 ATP + H2O = carbamoyl phosphate + L-glutamate + 2 ADP + phosphate + 2 H(+) [RHEA:18633]
  L-glutamine + H2O = L-glutamate + NH4(+) [RHEA:15889]
Step 1 of 1: carbamoyl-phosphate synthase (glutamine-hydrolyzing) (EC 6.3.5.5); carbamoyl-phosphate synthase (ammonia) (EC 6.3.4.16). Genes: carB (ESP62_012095, A0A641AKG2)
  hydrogencarbonate + L-glutamine + 2 ATP + H2O = carbamoyl phosphate + L-glutamate + 2 ADP + phosphate + 2 H(+) [RHEA:18633]
  hydrogencarbonate + NH4(+) + 2 ATP = carbamoyl phosphate + 2 ADP + phosphate + 2 H(+) [RHEA:18029]

Sub-pathway: L-arginine from L-ornithine and carbamoyl phosphate
Step 2 of 3: argininosuccinate synthase (EC 6.3.4.5). Genes: argG (ESP62_012245, A0A641AMQ4)
  L-citrulline + L-aspartate + ATP = 2-(N(omega)-L-arginino)succinate + AMP + diphosphate + H(+) [RHEA:10932]
Step 3 of 3: argininosuccinate lyase (EC 4.3.2.1). Genes: argH (ESP62_012280, A0A641AK36)
  2-(N(omega)-L-arginino)succinate = fumarate + L-arginine [RHEA:24020]

Not placed at a step:
Other members. Genes: argR (ESP62_012275, A0A641AKK2)

Pathway: L-arginine biosynthesis (amino-acid biosynthesis) in Aeromicrobium fastidiosum.
